Protein homeostasis > ubiquitin-proteasome system > N-degron pathways > Arg/N-degron pathway > N-terminal modification > Nt-asparagine amidase (NTAN)
Oryza sativa Kitaake, MapMan bin assignment (PLAZA 5.0)

Identifier: 19.2.1.2.1.4
Parent bin: Protein homeostasis > ubiquitin-proteasome system > N-degron pathways > Arg/N-degron pathway > N-terminal modification

Genes assigned to this bin (1):
- OsKitaake06g215800
